A KEGG organism pathway
Organism: Corynebacterium pseudodiphtheriticum (Prokaryotes > Bacteria > Actinomycetota > Corynebacterium)
Genes are placed on KEGG's reference pathway by orthology. The organism may not use every step.
Only part of this genome's gene assignments is listed here.

Reactions
  Dolichyl phosphate D-mannose + [Protein]-L-serine => (Man)1 (Ser/Thr)1. Dolichyl phosphate D-mannose + [Protein]-L-serine <=> Dolichyl phosphate + G13027 (R07620, EC 2.4.1.109). Catalysed by dolichyl-phosphate-mannose-protein mannosyltransferase: L9H27_03570.

Name of this pathway: Mannose type O-glycan biosynthesis - Corynebacterium pseudodiphtheriticum
KEGG pathway cpsp00515
Class: Metabolism > Glycan biosynthesis and metabolism
